Regulon: Thhalv10028687m.g targets
Species: Eutrema salsugineum
Database: PlantRegMap
Method: promoter scan with the factor's binding motif, no further support

Genes with the motif in their promoter (166):
Thhalv10000125m.g, Thhalv10000203m.g, Thhalv10000231m.g, Thhalv10000244m.g, Thhalv10000588m.g, Thhalv10000812m.g, Thhalv10000841m.g, Thhalv10000919m.g, Thhalv10001895m.g, Thhalv10001940m.g, Thhalv10002045m.g, Thhalv10002098m.g, Thhalv10002200m.g, Thhalv10002377m.g, Thhalv10002755m.g, Thhalv10002892m.g, Thhalv10003279m.g, Thhalv10003351m.g, Thhalv10004036m.g, Thhalv10004058m.g, Thhalv10004067m.g, Thhalv10004113m.g, Thhalv10004399m.g, Thhalv10004512m.g, Thhalv10004817m.g,
Thhalv10004935m.g, Thhalv10005235m.g, Thhalv10005720m.g, Thhalv10005747m.g, Thhalv10005836m.g, Thhalv10006239m.g, Thhalv10006840m.g, Thhalv10007109m.g, Thhalv10007161m.g, Thhalv10007176m.g, Thhalv10007459m.g, Thhalv10007489m.g, Thhalv10007880m.g, Thhalv10007982m.g, Thhalv10008025m.g, Thhalv10008145m.g, Thhalv10008194m.g, Thhalv10008594m.g, Thhalv10008776m.g, Thhalv10009013m.g, Thhalv10009015m.g, Thhalv10009051m.g, Thhalv10009277m.g, Thhalv10009598m.g, Thhalv10009675m.g,
Thhalv10009957m.g, Thhalv10009969m.g, Thhalv10010080m.g, Thhalv10010221m.g, Thhalv10010244m.g, Thhalv10010324m.g, Thhalv10010553m.g, Thhalv10010956m.g, Thhalv10010970m.g, Thhalv10011329m.g, Thhalv10011553m.g, Thhalv10011563m.g, Thhalv10011583m.g, Thhalv10011806m.g, Thhalv10012150m.g, Thhalv10012264m.g, Thhalv10012306m.g, Thhalv10012527m.g, Thhalv10012644m.g, Thhalv10012679m.g, Thhalv10012791m.g, Thhalv10013908m.g, Thhalv10013932m.g, Thhalv10013982m.g, Thhalv10014130m.g,
Thhalv10014144m.g, Thhalv10014221m.g, Thhalv10014252m.g, Thhalv10014272m.g, Thhalv10015011m.g, Thhalv10015025m.g, Thhalv10015038m.g, Thhalv10015100m.g, Thhalv10015155m.g, Thhalv10015350m.g, Thhalv10015539m.g, Thhalv10015749m.g, Thhalv10015941m.g, Thhalv10016562m.g, Thhalv10016717m.g, Thhalv10016776m.g, Thhalv10017004m.g, Thhalv10017068m.g, Thhalv10017079m.g, Thhalv10017262m.g, Thhalv10017288m.g, Thhalv10017795m.g, Thhalv10017837m.g, Thhalv10018091m.g, Thhalv10018104m.g,
Thhalv10018107m.g, Thhalv10018151m.g, Thhalv10018332m.g, Thhalv10018369m.g, Thhalv10018428m.g, Thhalv10018526m.g, Thhalv10018705m.g, Thhalv10019526m.g, Thhalv10019637m.g, Thhalv10019698m.g, Thhalv10019947m.g, Thhalv10019959m.g, Thhalv10020015m.g, Thhalv10020816m.g, Thhalv10020881m.g, Thhalv10021525m.g, Thhalv10021553m.g, Thhalv10021683m.g, Thhalv10021788m.g, Thhalv10022116m.g, Thhalv10022248m.g, Thhalv10022280m.g, Thhalv10022585m.g, Thhalv10022689m.g, Thhalv10022716m.g,
Thhalv10022881m.g, Thhalv10022977m.g, Thhalv10023414m.g, Thhalv10023550m.g, Thhalv10023621m.g, Thhalv10023968m.g, Thhalv10024093m.g, Thhalv10024344m.g, Thhalv10024561m.g, Thhalv10024732m.g, Thhalv10025293m.g, Thhalv10025296m.g, Thhalv10025342m.g, Thhalv10025575m.g, Thhalv10025701m.g, Thhalv10025805m.g, Thhalv10025814m.g, Thhalv10025998m.g, Thhalv10026020m.g, Thhalv10026789m.g, Thhalv10026874m.g, Thhalv10026970m.g, Thhalv10027062m.g, Thhalv10027187m.g, Thhalv10027191m.g,
Thhalv10027210m.g, Thhalv10027411m.g, Thhalv10027488m.g, Thhalv10027846m.g, Thhalv10028248m.g, Thhalv10028394m.g, Thhalv10028524m.g, Thhalv10028990m.g, Thhalv10029005m.g, Thhalv10029046m.g, Thhalv10029056m.g, Thhalv10029192m.g, Thhalv10029201m.g, Thhalv10029286m.g, Thhalv10029300m.g, Thhalv10029527m.g
